Redox homeostasis > ascorbate-based redox regulation > ascorbate metabolism > ascorbate transporter
Chenopodium quinoa, MapMan bin assignment (MapMan store resource 546)

Identifier: 10.5.8.3
Parent bin: Redox homeostasis > ascorbate-based redox regulation > ascorbate metabolism

Genes assigned to this bin (3):
- aur62004369-ra
- aur62022578-ra
- aur62020105-ra
